A KEGG organism pathway
Organism: Roseicyclus marinus (Prokaryotes > Bacteria > Alphaproteobacteria > Roseicyclus)
Projected from a reference pathway through KEGG orthologs, so not all of it need apply to this organism.

## Reactions
Methylphosphonate => alpha-D-Ribose 1-methylphosphonate 5-triphosphate. ATP + Methylphosphonate <=> alpha-D-Ribose 1-methylphosphonate 5-triphosphate + Adenine (R10185, EC 2.7.8.37). Catalysed by alpha-D-ribose 1-methylphosphonate 5-triphosphate synthase subunit PhnL: MACH21_10690; alpha-D-ribose 1-methylphosphonate 5-triphosphate synthase subunit PhnI: phnI (MACH21_10660); alpha-D-ribose 1-methylphosphonate 5-triphosphate synthase subunit PhnH: MACH21_10650; alpha-D-ribose 1-methylphosphonate 5-triphosphate synthase subunit PhnG: MACH21_10640.
alpha-D-Ribose 1-methylphosphonate 5-triphosphate => alpha-D-Ribose 1-methylphosphonate 5-phosphate. alpha-D-Ribose 1-methylphosphonate 5-triphosphate + H2O <=> alpha-D-Ribose 1-methylphosphonate 5-phosphate + Diphosphate (R10186, EC 3.6.1.63). Catalysed by alpha-D-ribose 1-methylphosphonate 5-triphosphate diphosphatase: MACH21_10720, MACH21_10740, phnM (MACH21_22900).
alpha-D-Ribose 1-methylphosphonate 5-phosphate => Methane + alpha-D-Ribose 1,2-cyclic phosphate 5-phosphate. alpha-D-Ribose 1-methylphosphonate 5-phosphate + S-Adenosyl-L-methionine + Reduced acceptor <=> alpha-D-Ribose 1,2-cyclic phosphate 5-phosphate + Methane + L-Methionine + 5'-Deoxyadenosine + Acceptor (R10204, EC 4.7.1.1). Catalysed by alpha-D-ribose 1-methylphosphonate 5-phosphate C-P lyase: phnJ (MACH21_10670).
alpha-D-Ribose 1,2-cyclic phosphate 5-phosphate => D-Ribose 1,5-bisphosphate. alpha-D-Ribose 1,2-cyclic phosphate 5-phosphate + H2O <=> D-Ribose 1,5-bisphosphate (R10205, EC 3.1.4.55). Catalysed by phosphoribosyl 1,2-cyclic phosphate phosphodiesterase: MACH21_08050.

The pathway described above: Phosphonate and phosphinate metabolism - Roseicyclus marinus
KEGG pathway rmai00440
Class: Metabolism > Metabolism of other amino acids

Natural products containing carbon-phosphorous bonds, so-called C-P compounds, are derivatives of phosphonate and phosphinate with substitution of alkyl group for hydrogen of phosphorus-hydrogen bonds. C-P compounds have been found in many organisms, but only protists and bacteria, mostly Actinobacteria, have biosynthetic capacity. A common reaction in the biosynthetic pathway is C-P bond forming reaction from phosphoenolpyruvate (PEP) to phosphonopyruvate (PnPy) catalyzed by PEP phosphomutase. 2-Aminoethylphosphonate (AEP) is the most abundant C-P compound in the natural world. AEP derivatives include phosphonoprotein, phosphonoglycan, and phosphonolipid. Other known C-P compounds are bioactive substances used in medicine (antibiotics) and agriculture (herbicide) such as fosfomycin, FR-33289, rhizocticin, and bialaphos.
